GMP biosynthesis via salvage pathway in Rodentibacter mrazii

Class: Purine metabolism. Proteins placed by automatic annotation (unreviewed entries).

Sub-pathway: GMP from guanine
Step 1 of 1: hypoxanthine phosphoribosyltransferase (EC 2.4.2.8); xanthine phosphoribosyltransferase (EC 2.4.2.22). Genes: gpt (BKK47_00445, A0A1V3IKV2)
  IMP + diphosphate = hypoxanthine + 5-phospho-alpha-D-ribose 1-diphosphate [RHEA:17973]
  GMP + diphosphate = guanine + 5-phospho-alpha-D-ribose 1-diphosphate [RHEA:25424]
  XMP + diphosphate = xanthine + 5-phospho-alpha-D-ribose 1-diphosphate [RHEA:10800]
